# TOPBP1
Organism: Homo sapiens
Evidence: text mining, prediction, high-throughput screens or automatic expansion of pathway diagrams; not curated as such by hand
Identifier: Q92547
Protein name: DNA topoisomerase 2-binding protein 1

Text-mined or predicted regulation:
PTEN (Phosphatidylinositol 3,4,5-trisphosphate 3-phosphatase and dual-specificity protein phosphatase PTEN) acts on TOPBP1 [Sparser; PMID 17913746]
E2F1 (Transcription factor E2F1) induces transcription of TOPBP1 [TFactS, DoRothEA confidence D; PMID 15195143]
E2F2 (Transcription factor E2F2) induces transcription of TOPBP1 [GEREDB, TFactS, DoRothEA confidence D; PMID 15195143]
E2F3 (Transcription factor E2F3) induces transcription of TOPBP1 [GEREDB, TFactS, DoRothEA confidence D; PMID 15195143]
TP53 (Cellular tumor antigen p53) induces transcription of TOPBP1 [ExTRI; PMID 19289498]
Transcription factors without a cited paper, each regulates transcription of TOPBP1: CEBPA, ESR1, FOXA1, GATA2, GATA3, HNF4A, TFAP2C [PAZAR, DoRothEA confidence D]; GLYR1 [ReMap, DoRothEA confidence D]; MYC [RegNetwork, TRED, DoRothEA confidence D]
Phosphorylation at Ser1159 by PTEN [Sparser; PMID 17913746]